Pathway: Toluene degradation - Chitinophaga horti
KEGG pathway chor00623
Organism: Chitinophaga horti (Prokaryotes > Bacteria > Bacteroidota > Chitinophaga)
Genes are placed on KEGG's reference pathway by orthology. The organism may not use every step.
Only part of this genome's gene assignments is listed here.
Class: Metabolism > Xenobiotics biodegradation and metabolism

[Reactions]
  Toluene => o-Cresol. Toluene + Oxygen + NADH + H+ <=> o-Cresol + NAD+ + H2O (R03560, EC 1.14.13.243). Catalysed by phenol/toluene 2-monooxygenase (NADH) P5/A5: MKQ68_23840.
  o-Cresol => 2,3-Dihydroxytoluene. o-Cresol + Oxygen + NADH + H+ <=> 2,3-Dihydroxytoluene + NAD+ + H2O (R03608, EC 1.14.13.243). Catalysed by phenol/toluene 2-monooxygenase (NADH) P5/A5: MKQ68_23840.
  3-Chloro-2-methyldienelactone => 3-Chloro-2-methylmaleylacetate. 3-Chloro-2-methyldienelactone + H2O <=> 3-Chloro-2-methylmaleylacetate (R09220, EC 3.1.1.45). Catalysed by carboxymethylenebutenolidase: MKQ68_02740.
  2-Chloro-5-methyl-cis-dienelactone => 2-Chloro-5-methylmaleylacetate. 2-Chloro-5-methyl-cis-dienelactone + H2O <=> 2-Chloro-5-methylmaleylacetate (R09222, EC 3.1.1.45). Catalysed by carboxymethylenebutenolidase: MKQ68_02740.
